Fatty acid beta-oxidation in Hydrogenophaga pseudoflava

Class: Lipid metabolism. Proteins placed by automatic annotation (unreviewed entries).

Member: 3-hydroxyacyl-CoA dehydrogenase (EC 1.1.1.35). Genes: fadB1 (HPF_06060, A0A4P6WV02), fadJ1 (HPF_10750, A0A4P6X0T9), fadJ2 (HPF_12720, A0A4P6X1X1), fadB2 (HPF_09145, A0A4P6X2B5), fadN (HPF_03500, A0A4V1AB50)
  a (3S)-3-hydroxyacyl-CoA + NAD(+) = a 3-oxoacyl-CoA + NADH + H(+) [RHEA:22432]
Other members. Genes: caiD4 (HPF_19325, A0A4P6X817)
